A KEGG organism pathway
Organism: Ralstonia wenshanensis (Prokaryotes > Bacteria > Betaproteobacteria > Ralstonia)
Genes are placed on KEGG's reference pathway by orthology. The organism may not use every step.

## Reactions
* UDP-N-acetyl-alpha-D-glucosamine => UDP-N-acetyl-3-(1-carboxyvinyl)-D-glucosamine. Phosphoenolpyruvate + UDP-N-acetyl-alpha-D-glucosamine <=> UDP-N-acetyl-3-(1-carboxyvinyl)-D-glucosamine + Orthophosphate (R00660, EC 2.5.1.7). Catalysed by UDP-N-acetylglucosamine 1-carboxyvinyltransferase: murA (KOL96_21610).
* UDP-N-acetyl-3-(1-carboxyvinyl)-D-glucosamine => UDP-N-acetylmuramate. UDP-N-acetylmuramate + NAD+ <=> UDP-N-acetyl-3-(1-carboxyvinyl)-D-glucosamine + NADH + H+ (R03191, EC 1.3.1.98). Catalysed by UDP-N-acetylmuramate dehydrogenase: murB (KOL96_19855).
* UDP-N-acetylmuramate => UDP-N-acetylmuramoyl-L-alanine. ATP + UDP-N-acetylmuramate + L-Alanine <=> ADP + Orthophosphate + UDP-N-acetylmuramoyl-L-alanine (R03193, EC 6.3.2.8). Catalysed by UDP-N-acetylmuramate--alanine ligase: KOL96_21035.
* UDP-N-acetylmuramoyl-L-alanine => UDP-N-acetylmuramoyl-L-alanyl-D-glutamate. ATP + UDP-N-acetylmuramoyl-L-alanine + D-Glutamate <=> ADP + Orthophosphate + UDP-N-acetylmuramoyl-L-alanyl-D-glutamate (R02783, EC 6.3.2.9). Catalysed by UDP-N-acetylmuramoylalanine--D-glutamate ligase: KOL96_21050.
* UDP-N-acetylmuramoyl-L-alanyl-gamma-D-glutamyl-L-lysine + D-Alanyl-D-alanine => UDPMurNAc(oyl-L-Ala-D-gamma-Glu-L-Lys-D-Ala-D-Ala). ATP + UDP-N-acetylmuramoyl-L-alanyl-gamma-D-glutamyl-L-lysine + D-Alanyl-D-alanine <=> ADP + Orthophosphate + UDPMurNAc(oyl-L-Ala-D-gamma-Glu-L-Lys-D-Ala-D-Ala) (R04573, EC 6.3.2.10). Catalysed by UDP-N-acetylmuramoyl-tripeptide--D-alanyl-D-alanine ligase: KOL96_21060.
* UDPMurNAc(oyl-L-Ala-D-gamma-Glu-L-Lys-D-Ala-D-Ala) + di-trans,poly-cis-Undecaprenyl phosphate => MurAc(oyl-L-Ala-D-gamma-Glu-L-Lys-D-Ala-D-Ala)-diphospho-undecaprenol. UDPMurNAc(oyl-L-Ala-D-gamma-Glu-L-Lys-D-Ala-D-Ala) + di-trans,poly-cis-Undecaprenyl phosphate <=> UMP + MurAc(oyl-L-Ala-D-gamma-Glu-L-Lys-D-Ala-D-Ala)-diphospho-undecaprenol (R05629, EC 2.7.8.13). Catalysed by phospho-N-acetylmuramoyl-pentapeptide-transferase: mraY (KOL96_21055).
* MurAc(oyl-L-Ala-D-gamma-Glu-L-Lys-D-Ala-D-Ala)-diphospho-undecaprenol => Undecaprenyl-diphospho-N-acetylmuramoyl-(N-acetylglucosamine)-L-alanyl-gamma-D-glutamyl-L-lysyl-D-alanyl-D-alanine. MurAc(oyl-L-Ala-D-gamma-Glu-L-Lys-D-Ala-D-Ala)-diphospho-undecaprenol + UDP-N-acetyl-alpha-D-glucosamine <=> Undecaprenyl-diphospho-N-acetylmuramoyl-(N-acetylglucosamine)-L-alanyl-gamma-D-glutamyl-L-lysyl-D-alanyl-D-alanine + UDP (R05662, EC 2.4.1.227). Catalysed by UDP-N-acetylglucosamine--N-acetylmuramyl-(pentapeptide) pyrophosphoryl-undecaprenol N-acetylglucosamine transferase: murG (KOL96_21040).
* UDP-N-acetylmuramoyl-L-alanyl-D-glutamate => UDP-N-acetylmuramoyl-L-alanyl-gamma-D-glutamyl-meso-2,6-diaminopimelate. ATP + UDP-N-acetylmuramoyl-L-alanyl-D-glutamate + meso-2,6-Diaminoheptanedioate <=> ADP + Orthophosphate + UDP-N-acetylmuramoyl-L-alanyl-gamma-D-glutamyl-meso-2,6-diaminopimelate (R02788, EC 6.3.2.13). Catalysed by UDP-N-acetylmuramoyl-L-alanyl-D-glutamate--2,6-diaminopimelate ligase: KOL96_21065.
* UDP-N-acetylmuramoyl-L-alanyl-gamma-D-glutamyl-meso-2,6-diaminopimelate + D-Alanyl-D-alanine => UDP-N-acetylmuramoyl-L-alanyl-D-glutamyl-6-carboxy-L-lysyl-D-alanyl-D-alanine. ATP + UDP-N-acetylmuramoyl-L-alanyl-gamma-D-glutamyl-meso-2,6-diaminopimelate + D-Alanyl-D-alanine <=> ADP + Orthophosphate + UDP-N-acetylmuramoyl-L-alanyl-D-glutamyl-6-carboxy-L-lysyl-D-alanyl-D-alanine (R04617, EC 6.3.2.10). Catalysed by UDP-N-acetylmuramoyl-tripeptide--D-alanyl-D-alanine ligase: KOL96_21060.
* UDP-N-acetylmuramoyl-L-alanyl-D-glutamyl-6-carboxy-L-lysyl-D-alanyl-D-alanine + di-trans,poly-cis-Undecaprenyl phosphate => Undecaprenyl-diphospho-N-acetylmuramoyl-L-alanyl-D-glutamyl-meso-2,6-diaminopimeloyl-D-alanyl-D-alanine. UDP-N-acetylmuramoyl-L-alanyl-D-glutamyl-6-carboxy-L-lysyl-D-alanyl-D-alanine + di-trans,poly-cis-Undecaprenyl phosphate <=> UMP + Undecaprenyl-diphospho-N-acetylmuramoyl-L-alanyl-D-glutamyl-meso-2,6-diaminopimeloyl-D-alanyl-D-alanine (R05630, EC 2.7.8.13). Catalysed by phospho-N-acetylmuramoyl-pentapeptide-transferase: mraY.
* Undecaprenyl-diphospho-N-acetylmuramoyl-L-alanyl-D-glutamyl-meso-2,6-diaminopimeloyl-D-alanyl-D-alanine => Undecaprenyl-diphospho-N-acetylmuramoyl-(N-acetylglucosamine)-L-alanyl-D-glutamyl-meso-2,6-diaminopimeloyl-D-alanyl-D-alanine. Undecaprenyl-diphospho-N-acetylmuramoyl-L-alanyl-D-glutamyl-meso-2,6-diaminopimeloyl-D-alanyl-D-alanine + UDP-N-acetyl-alpha-D-glucosamine <=> Undecaprenyl-diphospho-N-acetylmuramoyl-(N-acetylglucosamine)-L-alanyl-D-glutamyl-meso-2,6-diaminopimeloyl-D-alanyl-D-alanine + UDP (R05032, EC 2.4.1.227). Catalysed by UDP-N-acetylglucosamine--N-acetylmuramyl-(pentapeptide) pyrophosphoryl-undecaprenol N-acetylglucosamine transferase: murG.
* UDP-N-acetyl-3-(1-carboxyvinyl)-D-glucosamine => UDP-N-acetylmuramate. UDP-N-acetylmuramate + NADP+ <=> UDP-N-acetyl-3-(1-carboxyvinyl)-D-glucosamine + NADPH + H+ (R03192, EC 1.3.1.98). Catalysed by UDP-N-acetylmuramate dehydrogenase: murB.
* D-Alanine <=> D-Alanyl-D-alanine. ATP + 2 D-Alanine <=> ADP + Orthophosphate + D-Alanyl-D-alanine (R01150, EC 6.3.2.4). Catalysed by D-alanine-D-alanine ligase: KOL96_21030.
* trans,trans-Farnesyl diphosphate => di-trans,poly-cis-Undecaprenyl diphosphate. trans,trans-Farnesyl diphosphate + 8 Isopentenyl diphosphate <=> di-trans,poly-cis-Undecaprenyl diphosphate + 8 Diphosphate (R06447, EC 2.5.1.31). Catalysed by undecaprenyl diphosphate synthase: uppS (KOL96_14595).
* di-trans,poly-cis-Undecaprenyl diphosphate => di-trans,poly-cis-Undecaprenyl phosphate. di-trans,poly-cis-Undecaprenyl diphosphate + H2O <=> di-trans,poly-cis-Undecaprenyl phosphate + Orthophosphate (R05627, EC 3.6.1.27). Catalysed by undecaprenyl-diphosphatase: KOL96_11290; undecaprenyl-diphosphatase: KOL96_22620, KOL96_04695.

## Other genes on the map
* mtgA (KOL96_20690): monofunctional biosynthetic peptidoglycan transglycosylase [K03814; EC 2.4.99.28]
* KOL96_21725: penicillin-binding protein 1A [K05366; EC 2.4.99.28, 3.4.16.4]
* mrdA (KOL96_24165): penicillin-binding protein 2 [K05515; EC 3.4.16.4]
* KOL96_21070: penicillin-binding protein 2 [K03587; EC 3.4.16.4]
* KOL96_08930: D-alanyl-D-alanine carboxypeptidase [K07258; EC 3.4.16.4]
* dacB (KOL96_10580): D-alanyl-D-alanine carboxypeptidase/D-alanyl-D-alanine-endopeptidase [K07259; EC 3.4.16.4, 3.4.21.-]

## Compounds on the reference map, across all species
UDP-N-acetyl-alpha-D-glucosamine; D-Alanine; trans,trans-Farnesyl diphosphate; UDP-N-acetylmuramoyl-L-alanyl-D-glutamate; D-Alanyl-D-alanine; UDP-N-acetylmuramate; UDP-N-acetylmuramoyl-L-alanine; di-trans,poly-cis-Undecaprenyl diphosphate; UDP-N-acetyl-3-(1-carboxyvinyl)-D-glucosamine; UDPMurNAc(oyl-L-Ala-D-gamma-Glu-L-Lys-D-Ala-D-Ala); MurAc(oyl-L-Ala-D-gamma-Glu-L-Lys-D-Ala-D-Ala)-diphospho-undecaprenol; UDP-N-acetylmuramoyl-L-alanyl-gamma-D-glutamyl-meso-2,6-diaminopimelate; UDP-N-acetylmuramoyl-L-alanyl-D-glutamyl-6-carboxy-L-lysyl-D-alanyl-D-alanine; UDP-N-acetylmuramoyl-L-alanyl-gamma-D-glutamyl-L-lysine; Undecaprenyl-diphospho-N-acetylmuramoyl-(N-acetylglucosamine)-L-alanyl-gamma-D-glutamyl-L-lysyl-D-alanyl-D-alanine; Undecaprenyl-diphospho-N-acetylmuramoyl-(N-acetylglucosamine)-L-alanyl-D-isoglutaminyl-L-lysyl-D-alanyl-D-alanine; Undecaprenyl-diphospho-N-acetylmuramoyl-(N-acetylglucosamine)-L-alanyl-D-isoglutaminyl-L-lysyl-(glycyl)5-D-alanyl-D-alanine; Crosslinked peptidoglycan; Undecaprenyl-diphospho-N-acetylmuramoyl-L-alanyl-D-glutamyl-meso-2,6-diaminopimeloyl-D-alanyl-D-alanine; Undecaprenyl-diphospho-N-acetylmuramoyl-(N-acetylglucosamine)-L-alanyl-D-glutamyl-meso-2,6-diaminopimeloyl-D-alanyl-D-alanine; Undecaprenyl-diphospho-N-acetylmuramoyl-(N-acetylglucosamine)-L-alanyl-D-isoglutaminyl-L-lysyl-(glycyl)-D-alanyl-D-alanine; Undecaprenyl-diphospho-N-acetylmuramoyl-(N-acetylglucosamine)-L-alanyl-D-isoglutaminyl-L-lysyl-(glycyl)3-D-alanyl-D-alanine; Undecaprenyl-diphospho-N-acetylmuramoyl-(N-acetylglucosamine)-L-alanyl-gamma-D-glutamyl-L-lysyl-(L-alanyl-L-alanyl)-D-alanyl-D-alanine; Undecaprenyl-diphospho-N-acetylmuramoyl-(N-acetylglucosamine)-L-alanyl-gamma-D-glutamyl-L-lysyl-(L-alanyl)-D-alanyl-D-alanine; di-trans,poly-cis-Undecaprenyl phosphate; di-trans,poly-cis-Undecaprenol; UDP-N-acetyl-alpha-D-muramoyl-L-alanyl-L-glutamate

Name of this pathway: Peptidoglycan biosynthesis - Ralstonia wenshanensis
KEGG pathway rwe00550
Class: Metabolism > Glycan biosynthesis and metabolism

Peptidoglycan is a macromolecule made of long aminosugar strands cross-linked by short peptides. It forms the cell wall in bacteria surrounding the cytoplasmic membrane. The glycan strands are typically comprised of repeating N-acetylglucosamine (GlcNAc) and N-acetylmuramic acid (MurNAc) disaccharides. Each MurNAc is linked to a peptide of three to five amino acid residues. Disaccharide subunits are first assembled on the cytoplasmic side of the bacterial membrane on a polyisoprenoid anchor (lipid I and II). Polymerization of disaccharide subunits by transglycosylases and cross-linking of glycan strands by transpeptidases occur on the other side of the membrane. Bacterial cell wall biosynthesis inhibitors form a major class of antibiotics.

## Related pathways
* D-Amino acid metabolism; Amino sugar and nucleotide sugar metabolism; Terpenoid backbone biosynthesis
